D-gluconate degradation in Corynespora cassiicola Philippines

Class: Carbohydrate acid metabolism. Proteins placed by automatic annotation (unreviewed entries).

Member: gluconokinase (EC 2.7.1.12). Genes: BS50DRAFT_168389 (A0A2T2P515), BS50DRAFT_606487 (A0A2T2PCJ0)
  D-gluconate + ATP = 6-phospho-D-gluconate + ADP + H(+) [RHEA:19433]
